# Carbohydrate metabolism > starch metabolism > degradation > hydrolysis and phosphorolysis > starch-debranching activities > isoamylase-type enzyme

Organism: Ostreococcus lucimarinus
Source: MapMan bin assignment (Mercator4 X4, Ensembl Plants 39)

Genes assigned to this bin (2):
- OSTLU_19757 (predicted protein)
- OSTLU_43578 (hypothetical protein)

Identifier: 3.2.2.3.2.1
Parent bin: Carbohydrate metabolism > starch metabolism > degradation > hydrolysis and phosphorolysis > starch-debranching activities
